Folate biosynthesis in Sphaerochaeta sp. Phil3 (metagenomic species pangenome msp_1169c)
Subsystem of Gut microbiome atlas model msp_1169c, a genome-scale metabolic model of Sphaerochaeta sp. Phil3 (metagenomic species pangenome msp_1169c). It holds 4 reactions.
The model file names no subsystems; reactions are grouped by the subsystem or pathway that their identifiers have in BiGG, VMH, KEGG or MetaCyc, so a group may be only a fragment of its pathway.

1. Tetrahydrofolate:L-glutamate gamma-ligase (ADP-forming) (rxn00689), EC 6.3.2.17
   ATP + L-Glutamate + Tetrahydrofolate → ADP + Phosphate + H+ + THF-L-glutamate  (cytosol)

2. NADH:6,7-dihydropteridine oxidoreductase (rxn01313), EC 1.5.1.34
   NADH + H+ + Dihydrobiopterin → NAD + Tetrahydrobiopterin  (cytosol)

3. NADPH:6,7-dihydropteridine oxidoreductase (rxn01314), EC 1.5.1.34
   NADPH + H+ + Dihydrobiopterin → NADP + Tetrahydrobiopterin  (cytosol)

4. 7,8-dihydropteroate:L-glutamate ligase (ADP-forming) (rxn01603), EC 6.3.2.12, 6.3.2.17
   ATP + L-Glutamate + Dihydropteroate → ADP + Phosphate + H+ + Dihydrofolate  (cytosol)